# Gastric cancer - Bos taurus (cow)
KEGG pathway bta05226
Organism: Bos taurus (cow) (Eukaryotes > Animals > Mammals > Artiodactyla)
Projected from a reference pathway through KEGG orthologs, so not all of it need apply to this organism.
Class: Human Diseases > Cancer: specific types

Gastric cancer (GC) is one of the world's most common cancers. According to Lauren's histological classification gastric cancer is divided into two distinct histological groups - the intestinal and diffuse types. Several genetic changes have been identified in intestinal-type GC. The intestinal metaplasia is characterized by mutations in p53 gene, reduced expression of retinoic acid receptor beta (RAR-beta) and hTERT expression. Gastric adenomas furthermore display mutations in the APC gene, reduced p27 expression and cyclin E amplification. In addition, amplification and overexpression of c-ErbB2, reduced TGF-beta receptor type I (TGFBRI) expression and complete loss of p27 expression are commonly observed in more advanced GC. The main molecular changes observed in diffuse-type GCs include loss of E-cadherin function by mutations in CDH1 and amplification of MET and FGFR2F.

[Interactions and regulation (reference wiring, genes placed by orthology)]
  CDX2 induces expression of MUC2, CDH17, REG4 and ABCB1/100296627 [ABCB1].
  CDX2 represses expression of SHH.
  WNT1 group (WNT1, WNT2B, WNT2, WNT3A, WNT3, WNT4, WNT5B, WNT5A, WNT6, WNT7B, WNT7A, WNT8B, WNT8A, WNT9A, WNT9B, WNT10A, WNT10B, WNT11, WNT16) activates the complex of LRP5/LRP6 + FZD1 group (FZD1, FZD7, FZD2, FZD3, FZD4, FZD5, FZD8, FZD6, FZD10, FZD9).
  FZD1 group activates DVL1/DVL3/DVL2.
  DVL1/DVL3/DVL2 binds FRAT1/FRAT2.
  DVL1/DVL3/DVL2 inhibits GSK3B.
  The complex of AXIN1/AXIN2 + APC2/APC + GSK3B inhibits the complex of CSNK1A1 group (CSNK1A1, CSNK1B, 100138998 [CSNK1A], 613515 [CSNK1A]) + CTNNB1 by phosphorylation.
  CTNNB1 activates TCF7 group (TCF7, TCF7L1, TCF7L2, LEF1).
  TCF7 group induces expression of MYC and CCND1.
  Retinoate/9-cis-Retinoic acid activates the complex of RARB + RXRA/RXRB/RXRG (this link is lost in the disease state).
  TP53 has lost its interaction with CDKN1A, GADD45G/GADD45A/GADD45B, BAX, BAK1, DDB2 and POLK.
  EGF activates the complex of ERBB2 + EGFR.
  The complex of ERBB2 + EGFR activates SHC1 group (SHC1, SHC3, SHC4, SHC2) and PIK3CA group (PIK3CA, PIK3CD, PIK3CB, PIK3R1, PIK3R2, PIK3R3).
  SHC1 group activates GRB2.
  GRB2 activates SOS2/SOS1.
  SOS2/SOS1 activates HRAS group (HRAS, KRAS, NRAS, 100847184 [HRAS]).
  HRAS group activates ARAF/BRAF/RAF1.
  ARAF/BRAF/RAF1 activates MAP2K1/MAP2K2/101905399 [MAP2K1] by phosphorylation.
  MAP2K1/MAP2K2/101905399 [MAP2K1] activates MAPK1/MAPK3 by phosphorylation.
  PIK3CA group activates Phosphatidylinositol-3,4,5-trisphosphate.
  Phosphatidylinositol-3,4,5-trisphosphate activates AKT3/AKT1/AKT2.
  AKT3/AKT1/AKT2 indirectly activates MTOR.
  AKT3/AKT1/AKT2 inhibits TP53 by phosphorylation.
  TP53 inhibits BCL2.
  MTOR activates RPS6KB1/RPS6KB2.
  The complex of TERT + TERC activates DNA.
  TGFB1/TGFB2/TGFB3 activates the complex of TGFBR1 + TGFBR2.
  The complex of TGFBR1 + TGFBR2 has lost its interaction with SMAD2/SMAD3.
  SMAD2/SMAD3 binds SMAD4.
  SMAD2/SMAD3 induces expression of CDKN2B and CDKN1A (this link is lost in the disease state).
  CDKN1B inhibits the complex of CCNE1/CCNE2 + CDK2 (this link is lost in the disease state).
  The complex of CCNE1/CCNE2 + CDK2 phosphorylates RB1.
  RB1 dissociates from E2F1/E2F2/E2F3.
  CDH1 binds CTNNA1/CTNNA2/CTNNA3 and JUP.
  CDH1 binds CTNNB1 (missing interaction).
  HGF activates MET.
  MET activates GRB2 and GAB1.
  GAB1 activates PIK3CA group.
  AKT3/AKT1/AKT2 inhibits GSK3B.
  FGF1 group (FGF1, FGF2, FGF17, FGF8, FGF10, FGF22, FGF18, FGF5, FGF20, FGF6, FGF16, FGF9, FGF7, FGF4, FGF3, FGF19, FGF21, FGF23) activates FGFR2.
  FGFR2 activates GRB2 and GAB1.
  The complex of TERT + TERC activates DNA.
  TP53 induces expression of CDKN1A, GADD45G/GADD45A/GADD45B, BAX, BAK1, DDB2 and POLK (this link is lost in the disease state).

[Genes]
  AKT3 (100137872): RAC-gamma serine/threonine-protein kinase [K04456; EC 2.7.11.1]
  SOS2 (100138040): son of sevenless homolog 2 [K03099]
  100138998: casein kinase I [K08957; EC 2.7.11.1]
  MTOR (100139219): serine/threonine-protein kinase mTOR [K07203; EC 2.7.11.1]
  100296627: LOW QUALITY PROTEIN: ATP-dependent translocase ABCB1 [K05658; EC 7.6.2.2]
  HRAS (100298939): GTPase HRas isoform 1 [K02833]
  FGF17 (100300257): fibroblast growth factor 17 isoform X1 [K04358]
  WNT7B (100337066): protein Wnt-7b isoform X1 [K00572]
  100847184: GTPase HRas-like [K02833]
  101905399: LOW QUALITY PROTEIN: dual specificity mitogen-activated protein kinase kinase 1-like [K04368; EC 2.7.12.2]
  BAX (280730): apoptosis regulator BAX [K02159]
  MET (280855): hepatocyte growth factor receptor precursor [K05099; EC 2.7.10.1]
  AKT1 (280991): RAC-alpha serine/threonine-protein kinase [K04456; EC 2.7.11.1]
  BCL2 (281020): apoptosis regulator Bcl-2 [K02161]
  FGF1 (281160): fibroblast growth factor 1 [K18496]
  FGF2 (281161): fibroblast growth factor 2 precursor [K18497]
  TP53 (281542): cellular tumor antigen p53 [K04451]
  ABCB1 (281585): LOW QUALITY PROTEIN: ATP-dependent translocase ABCB1 [K05658; EC 7.6.2.2]
  TGFB1 (282089): transforming growth factor beta-1 proprotein precursor [K13375]
  PIK3CA (282306): phosphatidylinositol 4,5-bisphosphate 3-kinase catalytic subunit alpha isoform [K00922; EC 2.7.1.153]
  PIK3R1 (282307): phosphatidylinositol 3-kinase regulatory subunit alpha [K02649]
  PIK3R2 (282308): phosphatidylinositol 3-kinase regulatory subunit beta [K02649]
  TGFBR1 (282382): TGF-beta receptor type-1 precursor [K04674; EC 2.7.11.30]
  CDH1 (282637): cadherin-1 precursor [K05689]
  CSNK1A1 (282684): casein kinase I isoform alpha [K08957; EC 2.7.11.1]
  HGF (282879): hepatocyte growth factor precursor [K05460]
  SHH (286821): sonic hedgehog protein [K11988]
  PIK3R3 (286865): phosphatidylinositol 3-kinase regulatory subunit gamma [K02649]
  FGF8 (326284): fibroblast growth factor 8 precursor [K04358]
  FGF10 (326285): fibroblast growth factor 10 precursor [K04358]
  MAPK1 (327672): mitogen-activated protein kinase 1 [K04371; EC 2.7.11.24]
  TERC (379035): telomerase RNA component [K22183]
  RPS6KB1 (404181): ribosomal protein S6 kinase beta-1 [K04688; EC 2.7.11.1]
  FGFR2 (404193): fibroblast growth factor receptor 2 [K05093; EC 2.7.10.1]
  EGFR (407217): epidermal growth factor receptor [K04361; EC 2.7.10.1]
  FZD4 (445416): frizzled-4 precursor [K02354]
  FZD1 (445417): frizzled-1 [K02432]
  FZD6 (445418): frizzled-6 [K02376]
  FZD3 (445419): frizzled-3 precursor [K02329]
  WNT2B (445420): protein Wnt-2b [K00182]
  JUP (445543): junction plakoglobin [K10056]
  WNT2 (493729): protein Wnt-2 precursor [K00182]
  AXIN1 (504357): axin-1 [K02157]
  PIK3CD (504531): phosphatidylinositol 4,5-bisphosphate 3-kinase catalytic subunit delta isoform [K00922; EC 2.7.1.153]
  GADD45G (504939): growth arrest and DNA damage-inducible protein GADD45 gamma [K04402]
  RXRB (504943): retinoic acid receptor RXR-beta [K08525]
  WNT6 (505075): protein Wnt-6 precursor [K00445]
  GADD45A (505463): growth arrest and DNA damage-inducible protein GADD45 alpha [K04402]
  FRAT1 (505664): proto-oncogene FRAT1 [K03069]
  ERBB2 (505709): receptor tyrosine-protein kinase erbB-2 precursor [K05083; EC 2.7.10.1]
  RPS6KB2 (506083): ribosomal protein S6 kinase beta-2 [K04688; EC 2.7.11.1]
  NRAS (506322): GTPase NRas [K07828]
  SHC1 (507196): SHC-transforming protein 1 isoform b [K06279]
  CDH17 (507526): cadherin-17 precursor [K06811]
  RXRA (507554): retinoic acid receptor RXR-alpha [K08524]
  WNT5B (508008): protein Wnt-5b precursor [K00444]
  RXRG (509500): retinoic acid receptor RXR-gamma [K08526]
  MAP2K2 (510434): dual specificity mitogen-activated protein kinase kinase 2 [K04369; EC 2.7.12.2]
  MYC (511077): myc proto-oncogene protein [K04377]
  WNT9A (511308): protein Wnt-9a [K01064]
  AXIN2 (511619): axin-2 [K04385]
  CDKN1B (512613): cyclin-dependent kinase inhibitor 1B [K06624]
  SHC3 (512696): SHC-transforming protein 3 isoform X3 [K06279, K17448]
  CDKN1A (513497): cyclin-dependent kinase inhibitor 1 [K06625]
  BAK1 (514090): bcl-2 homologous antagonist/killer [K14021]
  SMAD3 (515125): mothers against decapentaplegic homolog 3 [K23605]
  TCF7L1 (515303): transcription factor 7-like 1 isoform X1 [K04490]
  FZD10 (515323): frizzled-10 precursor [K02842]
  SMAD2 (516010): mothers against decapentaplegic homolog 2 [K04500]
  PIK3CB (517948): phosphatidylinositol 4,5-bisphosphate 3-kinase catalytic subunit beta isoform [K00922; EC 2.7.1.153]
  TERT (518884): telomerase reverse transcriptase [K11126; EC 2.7.7.49]
  CDK2 (519217): cyclin-dependent kinase 2 [K02206; EC 2.7.11.22]
  DDB2 (519357): DNA damage-binding protein 2 [K10140]
  FGF22 (519657): fibroblast growth factor 22 precursor [K04358]
  RAF1 (521196): RAF proto-oncogene serine/threonine-protein kinase [K04366; EC 2.7.11.1]
  FZD9 (521364): LOW QUALITY PROTEIN: frizzled-9 [K02842]
  FGF19 (521475): fibroblast growth factor 19 [K22603]
  WNT3A (522467): protein Wnt-3a [K00312]
  DVL1 (523325): segment polarity protein dishevelled homolog DVL-1 [K02353]
  FZD7 (524255): frizzled-7 precursor [K02432]
  CCND1 (524530): G1/S-specific cyclin-D1 [K04503]
  SHC4 (524734): SHC-transforming protein 4 [K06279, K17449]
  APC2 (526572): adenomatous polyposis coli protein 2 isoform X1 [K02085]
  CTNNA1 (526848): catenin alpha-1 [K05691]
  CDKN2B (527124): cyclin-dependent kinase 4 inhibitor B [K04685]
  CTNNA2 (527492): catenin alpha-2 [K05691]
  WNT5A (530005): protein Wnt-5a [K00444]
  FGF23 (530239): fibroblast growth factor 23 [K22428]
  EGF (530315): LOW QUALITY PROTEIN: pro-epidermal growth factor [K04357]
  MAPK3 (531391): mitogen-activated protein kinase 3 [K04371; EC 2.7.11.24]
  MAP2K1 (533199): dual specificity mitogen-activated protein kinase kinase 1 [K04368; EC 2.7.12.2]
  APC (533233): adenomatous polyposis coli protein [K02085]
  SHC2 (533455): SHC-transforming protein 2 [K06279, K17447]
  CCNE1 (533526): G1/S-specific cyclin-E1 [K06626]
  MLH1 (533652): DNA mismatch repair protein Mlh1 [K08734]
  WNT7A (533782): protein Wnt-7a [K00572]
  FGF18 (533929): fibroblast growth factor 18 precursor [K04358]
  TGFB2 (534069): transforming growth factor beta-2 proprotein precursor [K13376]
  LRP5 (534450): low-density lipoprotein receptor-related protein 5 isoform X1 [K03068]
  RB1 (534712): retinoblastoma-associated protein [K06618]
  AKT2 (534923): RAC-beta serine/threonine-protein kinase [K04456; EC 2.7.11.1]
  GRB2 (535298): growth factor receptor-bound protein 2 [K04364]
  E2F1 (535369): transcription factor E2F1 [K17454]
  TGFBR2 (535376): TGF-beta receptor type-2 precursor [K04388; EC 2.7.11.30]
  LEF1 (535399): lymphoid enhancer-binding factor 1 [K04492]
  BRAF (536051): serine/threonine-protein kinase B-raf isoform X9 [K04365; EC 2.7.11.1]
  LRP6 (536328): low-density lipoprotein receptor-related protein 6 isoform X2 [K03068]
  FGF5 (536771): fibroblast growth factor 5 precursor [K04358]
  WNT10A (537330): protein Wnt-10a precursor [K01357]
  SOS1 (537682): son of sevenless homolog 1 isoform X1 [K03099]
  CCNE2 (538436): G1/S-specific cyclin-E2 [K06626]
  FZD2 (538507): frizzled-2 [K02235]
  FZD5 (538536): frizzled-5 [K02375]
  WNT16 (538627): protein Wnt-16 precursor [K01558]
  WNT8B (538720): protein Wnt-8b [K00714]
  TGFB3 (538957): transforming growth factor beta-3 proprotein [K13377]
  CTNNB1 (539003): catenin beta-1 [K02105]
  FGF20 (539083): fibroblast growth factor 20 [K04358]
  FRAT2 (539144): GSK-3-binding protein FRAT2 [K03096]
  DVL3 (539203): segment polarity protein dishevelled homolog DVL-3 isoform X2 [K02353]
  WNT10B (539337): protein Wnt-10b [K01357]
  GAB1 (540085): GRB2-associated-binding protein 1 [K09593]
  WNT8A (540199): protein Wnt-8a [K00714]
  SMAD4 (540248): mothers against decapentaplegic homolog 4 [K04501]
  FGF6 (540317): fibroblast growth factor 6 [K04358]
  ARAF (540421): serine/threonine-protein kinase A-Raf [K08845; EC 2.7.11.1]
  TCF7L2 (540481): transcription factor 7-like 2 [K04491]
  WNT1 (540662): proto-oncogene Wnt-1 precursor [K03209]
  WNT3 (540753): proto-oncogene Wnt-3 precursor [K00312]
  FGF16 (540758): fibroblast growth factor 16 [K04358]
  KRAS (541140): GTPase KRas [K07827]
  E2F3 (541184): transcription factor E2F3 [K06620]
  POLK (541218): DNA polymerase kappa [K03511; EC 2.7.7.7]
  WNT9B (541243): protein Wnt-9b [K01064]
  WNT11 (613288): protein Wnt-11 [K01384]
  613515: LOW QUALITY PROTEIN: casein kinase I [K08957; EC 2.7.11.1]
  FGF9 (613731): fibroblast growth factor 9 [K04358]
  DVL2 (614312): segment polarity protein dishevelled homolog DVL-2 [K02353]
  FGF7 (616885): fibroblast growth factor 7 precursor [K04358]
  RARB (616895): retinoic acid receptor beta isoform X2 [K08528]
  FZD8 (616913): frizzled-8 [K02375]
  E2F2 (617024): transcription factor E2F2 isoform X2 [K09389]
  GADD45B (618405): growth arrest and DNA damage-inducible protein GADD45 beta [K04402]
  FGF4 (618474): fibroblast growth factor 4 precursor [K04358]
  FGF3 (618481): fibroblast growth factor 3 [K04358]
  CDX2 (618679): homeobox protein CDX-2 [K22234]
  REG4 (767907): regenerating islet-derived protein 4 precursor [K22244]
  CTNNA3 (780777): catenin alpha-3 [K05691]
  TCF7 (782690): transcription factor 7 [K02620]
  CSNK1B (785423): casein kinase I isoform beta [K08957; EC 2.7.11.1]
  FGF21 (785576): fibroblast growth factor 21 [K22429]
  MUC2 (789571): LOW QUALITY PROTEIN: mucin-2 [K10955]
  WNT4 (789600): protein Wnt-4 isoform X1 [K00408]
  GSK3B (790875): glycogen synthase kinase-3 beta [K03083; EC 2.7.11.26]

[Compounds on the reference map, across all species]
DNA; Retinoate; Phosphatidylinositol-3,4,5-trisphosphate; 9-cis-Retinoic acid

[Diseases]
  Gastric cancer (H00018)

[Related pathways]
  MAPK signaling pathway; Cell cycle; p53 signaling pathway; PI3K-Akt signaling pathway; Wnt signaling pathway; TGF-beta signaling pathway; Adherens junction

[References]
  Tan P and Yeoh KG. Genetics and Molecular Pathogenesis of Gastric Adenocarcinoma. Gastroenterology 149:1153-1162.e3 (2015) doi:10.1053/j.gastro.2015.05.059
  Riquelme I et al. Molecular classification of gastric cancer: Towards a pathway-driven targeted therapy. Oncotarget 6:24750-79 (2015) doi:10.18632/oncotarget.4990
  Stock M and Otto F. Gene deregulation in gastric cancer. Gene 360:1-19 (2005) doi:10.1016/j.gene.2005.06.026
  Panani AD. Cytogenetic and molecular aspects of gastric cancer: clinical implications. Cancer Lett 266:99-115 (2008) doi:10.1016/j.canlet.2008.02.053
  Vauhkonen M et al. Pathology and molecular biology of gastric cancer. Best Pract Res Clin Gastroenterol 20:651-74 (2006) doi:10.1016/j.bpg.2006.03.016
  Smith MG et al. Cellular and molecular aspects of gastric cancer. World J Gastroenterol 12:2979-90 (2006) doi:10.3748/wjg.v12.i19.2979
  Zheng L et al. Molecular basis of gastric cancer development and progression. Gastric Cancer 7:61-77 (2004) doi:10.1007/s10120-004-0277-4
  Yuasa Y. Control of gut differentiation and intestinal-type gastric carcinogenesis. Nat Rev Cancer 3:592-600 (2003) doi:10.1038/nrc1141
  Wessler S et al. From inflammation to gastric cancer - the importance of Hedgehog/GLI signaling in Helicobacter pylori-induced chronic inflammatory and neoplastic diseases. Cell Commun Signal 15:15 (2017) doi:10.1186/s12964-017-0171-4
  Yan LH et al. New insights into the functions and localization of the homeotic gene CDX2 in gastric cancer. World J Gastroenterol 20:3960-6 (2014) doi:10.3748/wjg.v20.i14.3960
  Hayashi K et al. Inactivation of retinoic acid receptor beta by promoter CpG hypermethylation in gastric cancer. Differentiation 68:13-21 (2001) doi:10.1046/j.1432-0436.2001.068001013.x
  Li X et al. Distinct Subtypes of Gastric Cancer Defined by Molecular Characterization Include Novel Mutational Signatures with Prognostic Capability. Cancer Res 76:1724-32 (2016) doi:10.1158/0008-5472.CAN-15-2443
  Wadhwa R et al. Gastric cancer-molecular and clinical dimensions. Nat Rev Clin Oncol 10:643-55 (2013) doi:10.1038/nrclinonc.2013.170
  Bertotti A and Sassi F. Molecular Pathways: Sensitivity and Resistance to Anti-EGFR Antibodies. Clin Cancer Res 21:3377-83 (2015) doi:10.1158/1078-0432.CCR-14-0848
  Appleman LJ. MET signaling pathway: a rational target for cancer therapy. J Clin Oncol 29:4837-8 (2011) doi:10.1200/JCO.2011.37.7929
  Eder JP et al. Novel therapeutic inhibitors of the c-Met signaling pathway in cancer. Clin Cancer Res 15:2207-14 (2009) doi:10.1158/1078-0432.CCR-08-1306
  Feng Y and Ma PC. Anti-MET targeted therapy has come of age: the first durable complete response with MetMAb in metastatic gastric cancer. Cancer Discov 1:550-4 (2011) doi:10.1158/2159-8290.CD-11-0289
  Katoh M and Nakagama H. FGF receptors: cancer biology and therapeutics. Med Res Rev 34:280-300 (2014) doi:10.1002/med.21288
  Katoh M. FGFR2 abnormalities underlie a spectrum of bone, skin, and cancer pathologies. J Invest Dermatol 129:1861-7 (2009) doi:10.1038/jid.2009.97
  Katoh M. Genetic alterations of FGF receptors: an emerging field in clinical cancer diagnostics and therapeutics. Expert Rev Anticancer Ther 10:1375-9 (2010) doi:10.1586/era.10.128
